Pyruvate fermentation to lactate in Parenemella sanctibonifatiensis

Class: Fermentation. Proteins placed by automatic annotation (unreviewed entries).

Sub-pathway: (S)-lactate from pyruvate
Step 1 of 1: L-lactate dehydrogenase (EC 1.1.1.27). Genes: ldh (CGZ91_08450, A0A255EGU2)
  (S)-lactate + NAD(+) = pyruvate + NADH + H(+) [RHEA:23444]
